PTDSS2: predicted functional interactions
Reactome functional interaction network. Organism: Homo sapiens.

PTDSS2 has a predicted functional interaction (classifier score) with CDS2 (0.91), MBOAT1 (0.91).